Tyrosine metabolism - Sulfurimicrobium lacus skT11
KEGG pathway slac00350
Organism: Sulfurimicrobium lacus skT11 (Prokaryotes > Bacteria > Betaproteobacteria > Sulfurimicrobium)
The steps and any description are KEGG's general ones. This genome's genes are matched to them by orthology.
Only part of this genome's gene assignments is listed here.
Class: Metabolism > Amino acid metabolism

Reactions:
* L-Tyrosine <=> 3-(4-Hydroxyphenyl)pyruvate. L-Tyrosine + 2-Oxoglutarate <=> 3-(4-Hydroxyphenyl)pyruvate + L-Glutamate (R00734, EC 2.6.1.1, 2.6.1.9). Catalysed by aspartate aminotransferase: aspC (SKTS_17840); histidinol-phosphate aminotransferase: hisC (SKTS_04200), hisC2 (SKTS_07260).
* 3,4-Dihydroxy-L-phenylalanine => Dopamine. 3,4-Dihydroxy-L-phenylalanine <=> Dopamine + CO2 (R02080, EC 4.1.1.28). Catalysed by aromatic-L-amino-acid/L-tryptophan decarboxylase: SKTS_17560.
* L-Tyrosine => Tyramine. L-Tyrosine <=> Tyramine + CO2 (R00736, EC 4.1.1.28). Catalysed by aromatic-L-amino-acid/L-tryptophan decarboxylase: SKTS_17560.
* Succinate semialdehyde => Succinate. Succinate semialdehyde + NAD+ + H2O <=> Succinate + NADH + H+ (R00713, EC 1.2.1.16). Catalysed by succinate-semialdehyde dehydrogenase / glutarate-semialdehyde dehydrogenase: davD (SKTS_10150).
* Succinate semialdehyde => Succinate. Succinate semialdehyde + NADP+ + H2O <=> Succinate + NADPH + H+ (R00714, EC 1.2.1.16, 1.2.1.79). Catalysed by succinate-semialdehyde dehydrogenase / glutarate-semialdehyde dehydrogenase: davD.
